Organism: Gordonia jinghuaiqii. Proteins placed by automatic annotation (unreviewed entries).

Member: aconitate hydratase (EC 4.2.1.3); 2-methylisocitrate dehydratase (EC 4.2.1.99). Genes: H1R19_11565 (A0A7D7LVI4)
  citrate = D-threo-isocitrate [RHEA:10336]
  (2S,3R)-3-hydroxybutane-1,2,3-tricarboxylate = 2-methyl-cis-aconitate + H2O [RHEA:17941]
Member: 2-methylisocitrate dehydratase (EC 4.2.1.99). Genes: leuC (H1R19_15610, A0A7D7LS49)
  (2S,3R)-3-hydroxybutane-1,2,3-tricarboxylate = 2-methyl-cis-aconitate + H2O [RHEA:17941]

Pathway: propanoate degradation (organic acid metabolism) in Gordonia jinghuaiqii.
